L-threonine biosynthesis in Cystobacter ferrugineus

Class: Amino-acid biosynthesis. Proteins placed by automatic annotation (unreviewed entries).

Sub-pathway: L-threonine from L-aspartate
Step 1 of 5: aspartate kinase (EC 2.7.2.4). Genes: BON30_46960 (A0A1L9AUV6), BON30_24410 (A0A1L9B7R1), BON30_20630 (A0A1L9B8S1), BON30_08235 (A0A1L9BF64)
  L-aspartate + ATP = 4-phospho-L-aspartate + ADP [RHEA:23776]
Step 1 of 5: aspartate kinase (EC 2.7.2.4); homoserine dehydrogenase (EC 1.1.1.3). Genes: BON30_36740 (A0A1L9B040)
  L-aspartate + ATP = 4-phospho-L-aspartate + ADP [RHEA:23776]
  L-homoserine + NAD(+) = L-aspartate 4-semialdehyde + NADH + H(+) [RHEA:15757]
  L-homoserine + NADP(+) = L-aspartate 4-semialdehyde + NADPH + H(+) [RHEA:15761]
Step 3 of 5: homoserine dehydrogenase (EC 1.1.1.3). Genes: BON30_43310 (A0A1L9AXA0)
  L-homoserine + NADP(+) = L-aspartate 4-semialdehyde + NADPH + H(+) [RHEA:15761]
Step 4 of 5: homoserine kinase (EC 2.7.1.39). Genes: thrB (BON30_18175, A0A1L9BB15)
  L-homoserine + ATP = O-phospho-L-homoserine + ADP + H(+) [RHEA:13985]
Step 5 of 5: threonine synthase (EC 4.2.3.1). Genes: BON30_17370 (A0A1L9BAL8)
  O-phospho-L-homoserine + H2O = L-threonine + phosphate [RHEA:10840]

Not placed at a step:
Other members. Genes: BON30_22785 (A0A1L9B6Y4)
